L-cysteine biosynthesis in Monilinia vaccinii-corymbosi

Class: Amino-acid biosynthesis. Proteins placed by automatic annotation (unreviewed entries).

Sub-pathway: L-cysteine from L-homocysteine and L-serine
Step 1 of 2: cystathionine beta-synthase (EC 4.2.1.22). Genes: DSL72_008841 (A0A8A3PQC2)
  L-homocysteine + L-serine = L,L-cystathionine + H2O [RHEA:10112]
